Hypericibacter-adhaerens (paromita98/RECONSTRUCTION-OF-GENOME-SCALE-METABOLIC-MODEL): phosphinothricin tripeptide biosynthesis
Organism: Hypericibacter adhaerens
3 reactions and 1 gene.

1. 1-Carboxyvinyl carboxyphosphonate phosphorylmutase (decarboxylating) (rxn03501_c0), EC 2.7.8.23
   H+ + Carboxyphosphonoenolpyruvate <=> CO2 + (Hydroxyphosphinyl)pyruvate  (cytosol)
   Genes: NZ_CP042582_1_1020481_1019645

2. carboxyphosphonopyruvate carboxy-lyase (rxn14022_c0), EC 2.7.8.23
   Carboxyphosphonopyruvate <=> 2 H+ + CO2 + (Hydroxyphosphinyl)pyruvate  (cytosol)
   Genes: NZ_CP042582_1_1020481_1019645

3. 1-carboxyvinyl carboxyphosphonate phosphorylmutase (rxn14060_c0), EC 2.7.8.23
   3 H+ + Carboxyphosphonoenolpyruvate <=> Carboxyphosphonopyruvate  (cytosol)
   Genes: NZ_CP042582_1_1020481_1019645